Clusters of the STRING functional association network
Organism: Oryza punctata

Mixed, incl. Mitochondrial RNA modification, and Acquisition of seed longevity: A0A0E0JF77, A0A0E0JJ40, A0A0E0JSP5, A0A0E0JTW4, A0A0E0KII7, A0A0E0KLY3, A0A0E0L1R0, A0A0E0L5B4, A0A0E0L8Q9, A0A0E0LF20, A0A0E0LMM6, A0A0E0LS29, A0A0E0LVY4, A0A0E0LWQ9, A0A0E0LZW3, A0A0E0M153, A0A0E0M2F0
Acquisition of seed longevity, and DYW domain: A0A0E0JJ40, A0A0E0KLY3, A0A0E0L1R0, A0A0E0LMM6, A0A0E0LZW3, A0A0E0M153
Mixed, incl. Glycine rich nucleic binding domain, and Alternative mRNA splicing, via spliceosome: A0A0E0JTW4, A0A0E0KII7, A0A0E0LF20, A0A0E0LS29, A0A0E0LVY4, A0A0E0LWQ9
Mixed, incl. Haem oxygenase HugZ-like superfamily, and Response to singlet oxygen: A0A0E0JS99, A0A0E0K1I5, A0A0E0L2D5, A0A0E0LF22, A0A0E0LV62, A0A0E0M2L5, A0A0E0M946
Positive regulation of mRNA catabolic process, and Pentatricopeptide repeat domain: A0A0E0L1E1, A0A0E0LL80, A0A0E0LPK9, A0A0E0LV24, A0A0E0M8X6
Galactolipase activity, and Pentatricopeptide repeat domain: A0A0E0KI64, A0A0E0KIQ2, A0A0E0KKH5, A0A0E0KLM4, A0A0E0LC08, A0A0E0LNA5, A0A0E0LUQ4, A0A0E0LWC7, A0A0E0MAS4, A0A0E0MB77, A0A0E0MED7, A0A0E0MN38
Galactolipase activity, and Pentatricopeptide repeat domain: A0A0E0KKH5, A0A0E0KLM4, A0A0E0LWC7, A0A0E0MAS4, A0A0E0MN38
Zinc finger domain, and Pentatricopeptide repeat domain: A0A0E0KI64, A0A0E0KIQ2, A0A0E0LC08, A0A0E0LNA5, A0A0E0MB77
Histone-lysine N-methyltransferase SUVR4/SUVR1/SUVR2, and Lung seven transmembrane receptor: A0A0E0JQQ4, A0A0E0K2H9, A0A0E0K2J6, A0A0E0LMM5, A0A0E0MC24
Mitochondrial translation, and E motif: A0A0E0K9H8, A0A0E0L0W5, A0A0E0M4C6, A0A0E0M6Z8, A0A0E0M9B5
Inositol phosphate metabolism, and Inositol-tetrakisphosphate 1-kinase: A0A0E0JGN7, A0A0E0JPG0, A0A0E0JSB5, A0A0E0JW35, A0A0E0JX07, A0A0E0JZN0, A0A0E0K0H6, A0A0E0K6Y5, A0A0E0K9Y7, A0A0E0KAW4, A0A0E0KFY0, A0A0E0KHL6, A0A0E0KIG6, A0A0E0KIT2, A0A0E0KKQ9, A0A0E0KWA3, A0A0E0M3H3, A0A0E0M4X9, A0A0E0M704, A0A0E0MB57, A0A0E0MGR4, A0A0E0MKF9, A0A0E0MMF0, A0A0E0MPH8
Inositol trisphosphate kinase activity, and Histidine acid phosphatase active site: A0A0E0JPG0, A0A0E0JX07, A0A0E0JZN0, A0A0E0K0H6, A0A0E0KAW4, A0A0E0KHL6, A0A0E0KIG6, A0A0E0KKQ9, A0A0E0KWA3, A0A0E0M3H3, A0A0E0M4X9, A0A0E0MB57
Inositol trisphosphate kinase activity: A0A0E0K0H6, A0A0E0KAW4, A0A0E0KIG6, A0A0E0KWA3, A0A0E0MB57
Inositol biosynthetic process, and GDP-L-galactose/GDP-D-glucose phosphorylase: A0A0E0JGN7, A0A0E0JSB5, A0A0E0JW35, A0A0E0K9Y7, A0A0E0KFY0, A0A0E0KIT2, A0A0E0M704, A0A0E0MGR4, A0A0E0MKF9, A0A0E0MMF0, A0A0E0MPH8
GDP-L-galactose/GDP-D-glucose phosphorylase, and GDP-mannose 3,5-epimerase: A0A0E0JGN7, A0A0E0JSB5, A0A0E0MGR4, A0A0E0MKF9, A0A0E0MPH8
Mixed, incl. Chloroplast nucleoid, and Smr domain: A0A0E0JL02, A0A0E0JN00, A0A0E0JP73, A0A0E0JSC3, A0A0E0JUS5, A0A0E0JZ87, A0A0E0K194, A0A0E0K777, A0A0E0K7W1, A0A0E0KAE7, A0A0E0KAJ3, A0A0E0KFP5, A0A0E0KG64, A0A0E0KKW6, A0A0E0KKX8, A0A0E0KLR2, A0A0E0KR58, A0A0E0L6D2, A0A0E0LHB5, A0A0E0LS43, A0A0E0LUG2, A0A0E0M0U5, A0A0E0M8D8, A0A0E0M9M5, A0A0E0MC40, A0A0E0MGB3, A0A0E0MJ95, A0A0E0MLE4, A0A0E0MNY7
Mixed, incl. Plastid-encoded plastid RNA polymerase complex, and Smr domain: A0A0E0JN00, A0A0E0JP73, A0A0E0JSC3, A0A0E0JUS5, A0A0E0JZ87, A0A0E0KAJ3, A0A0E0KG64, A0A0E0KKW6, A0A0E0KKX8, A0A0E0KLR2, A0A0E0L6D2, A0A0E0LHB5, A0A0E0LUG2, A0A0E0M0U5, A0A0E0M8D8, A0A0E0M9M5, A0A0E0MJ95
Plastid-encoded plastid RNA polymerase complex, and SAP domain superfamily: A0A0E0JP73, A0A0E0JSC3, A0A0E0KKW6, A0A0E0L6D2, A0A0E0M8D8
Mixed, incl. In Spt5p, this domain may confer affinity for Spt4p. It possesses a RNP-like fold., and Small MutS-related domain: A0A0E0JUS5, A0A0E0JZ87, A0A0E0KAJ3, A0A0E0KKX8, A0A0E0M9M5
Pentacotripeptide-repeat region of PRORP, and Pentacotripeptide-repeat region of PRORP: A0A0E0K194, A0A0E0K777, A0A0E0K7W1, A0A0E0KR58, A0A0E0LS43, A0A0E0MC40
Mixed, incl. Lateral root morphogenesis, and Plant galacturonosyltransferase GAUT: A0A0E0JES8, A0A0E0JT30, A0A0E0KMS8, A0A0E0KY57, A0A0E0KZN7, A0A0E0L2H6, A0A0E0LDG4, A0A0E0LFI6, A0A0E0M163, A0A0E0M3S5
Mixed, incl. Mitochondrial mRNA modification, and E+ motif: A0A0E0JES8, A0A0E0JT30, A0A0E0KZN7, A0A0E0L2H6, A0A0E0M163
Mixed, incl. Integument development, and Pentatricopeptide repeat-containing protein At1g15510-like: A0A0E0JV00, A0A0E0JZQ7, A0A0E0K505, A0A0E0KJF9, A0A0E0KK54, A0A0E0LIW5, A0A0E0M197
ABC transporter transmembrane region, and ABC transporters in lipid homeostasis: A0A0E0JEP9, A0A0E0JEU2, A0A0E0JIA9, A0A0E0JJS5, A0A0E0JK24, A0A0E0JMT7, A0A0E0JMT8, A0A0E0JP80, A0A0E0JSC9, A0A0E0JSL0, A0A0E0JWM4, A0A0E0JX60, A0A0E0JX85, A0A0E0JYL2, A0A0E0K8M8, A0A0E0KC32, A0A0E0KC53, A0A0E0KDB4, A0A0E0KHA4, A0A0E0KLU6, A0A0E0KMH2, A0A0E0KN27, A0A0E0KN69, A0A0E0KN73, A0A0E0KQB8, A0A0E0KUH3, A0A0E0KVD3, A0A0E0KVV0, A0A0E0KZW8, A0A0E0L1Z6, A0A0E0L792, A0A0E0L856, A0A0E0L8Q1, A0A0E0LBY7, A0A0E0LD25, A0A0E0LH02, A0A0E0LKA8, A0A0E0LRA7, A0A0E0LUM7, A0A0E0LY19, A0A0E0M7I5, A0A0E0M844, A0A0E0MCM2, A0A0E0MNL2, A0A0E0MQ09
ABC transporter transmembrane region, and ABC transporter A: A0A0E0JEP9, A0A0E0JEU2, A0A0E0JIA9, A0A0E0JJS5, A0A0E0JMT7, A0A0E0JMT8, A0A0E0JSC9, A0A0E0JSL0, A0A0E0JYL2, A0A0E0K8M8, A0A0E0KC32, A0A0E0KC53, A0A0E0KDB4, A0A0E0KHA4, A0A0E0KLU6, A0A0E0KMH2, A0A0E0KN27, A0A0E0KN69, A0A0E0KN73, A0A0E0KQB8, A0A0E0KVD3, A0A0E0KVV0, A0A0E0L1Z6, A0A0E0L792, A0A0E0L856, A0A0E0L8Q1, A0A0E0LD25, A0A0E0LH02, A0A0E0LKA8, A0A0E0LRA7, A0A0E0LUM7, A0A0E0LY19, A0A0E0M7I5, A0A0E0MCM2, A0A0E0MNL2, A0A0E0MQ09
ABC transporter transmembrane region, and ABC transporter A: A0A0E0JEP9, A0A0E0JEU2, A0A0E0JIA9, A0A0E0JJS5, A0A0E0JMT7, A0A0E0JMT8, A0A0E0JSC9, A0A0E0JSL0, A0A0E0JYL2, A0A0E0K8M8, A0A0E0KC32, A0A0E0KDB4, A0A0E0KHA4, A0A0E0KLU6, A0A0E0KMH2, A0A0E0KN69, A0A0E0KN73, A0A0E0KQB8, A0A0E0KVD3, A0A0E0KVV0, A0A0E0L792, A0A0E0L856, A0A0E0LD25, A0A0E0LH02, A0A0E0LKA8, A0A0E0LRA7, A0A0E0LUM7, A0A0E0MCM2, A0A0E0MNL2, A0A0E0MQ09
ABC transporter C family, six-transmembrane helical domain 1, and Type 1 protein exporter: A0A0E0JEP9, A0A0E0JEU2, A0A0E0JIA9, A0A0E0JMT7, A0A0E0JMT8, A0A0E0JSC9, A0A0E0JSL0, A0A0E0JYL2, A0A0E0K8M8, A0A0E0KDB4, A0A0E0KHA4, A0A0E0KMH2, A0A0E0KN69, A0A0E0KN73, A0A0E0KQB8, A0A0E0KVD3, A0A0E0KVV0, A0A0E0L792, A0A0E0L856, A0A0E0LD25, A0A0E0LKA8, A0A0E0MCM2, A0A0E0MNL2, A0A0E0MQ09
ABC transporter C family, six-transmembrane helical domain 1, and Type 1 protein exporter: A0A0E0JEP9, A0A0E0JEU2, A0A0E0JIA9, A0A0E0JMT7, A0A0E0JMT8, A0A0E0JYL2, A0A0E0K8M8, A0A0E0KMH2, A0A0E0KN69, A0A0E0KN73, A0A0E0KVD3, A0A0E0KVV0, A0A0E0L856, A0A0E0MCM2, A0A0E0MNL2, A0A0E0MQ09
ABC-type xenobiotic transporter activity: A0A0E0JEP9, A0A0E0JIA9, A0A0E0JMT8, A0A0E0JYL2, A0A0E0KN69, A0A0E0KN73, A0A0E0KVD3, A0A0E0L856, A0A0E0MCM2, A0A0E0MNL2, A0A0E0MQ09
ABC-type xenobiotic transporter activity: A0A0E0JEP9, A0A0E0KN69, A0A0E0KN73, A0A0E0KVD3, A0A0E0MCM2, A0A0E0MNL2
Mixed, incl. Leucine Rich Repeat, and Leucine rich repeat: A0A0E0JEW4, A0A0E0JH48, A0A0E0JIB3, A0A0E0JKP2, A0A0E0JKU6, A0A0E0JNQ7, A0A0E0JS19, A0A0E0JUD3, A0A0E0JVR6, A0A0E0JVS0, A0A0E0JXM1, A0A0E0JXM3, A0A0E0K066, A0A0E0K067, A0A0E0K2Z8, A0A0E0KB84, A0A0E0KFF1, A0A0E0KHR5, A0A0E0KMA7, A0A0E0KPB0, A0A0E0KPB1, A0A0E0KRW1, A0A0E0KXH4, A0A0E0KXW9, A0A0E0KZD7, A0A0E0L0C2, A0A0E0L456, A0A0E0L8D1, A0A0E0L8R3, A0A0E0LAD2, A0A0E0LCE8, A0A0E0LFD8, A0A0E0LHQ9, A0A0E0LKC6, A0A0E0LME0, A0A0E0LR59, A0A0E0LUU0, A0A0E0LWR1, A0A0E0M0M0, A0A0E0M6E8, A0A0E0M6M1, A0A0E0M6V7, A0A0E0M8N9, A0A0E0MA53, A0A0E0MDI6, A0A0E0MDI8, A0A0E0MDU1, A0A0E0MG59, A0A0E0MGC9, A0A0E0MGE6, A0A0E0MGE7, A0A0E0MGF7, A0A0E0MHL8, A0A0E0MHU2, A0A0E0MMC6, G9C2Y2_ORYPU
Mitochondrial ABC transporters, and Type 1 protein exporter: A0A0E0JSC9, A0A0E0JSL0, A0A0E0KDB4, A0A0E0KHA4, A0A0E0KQB8, A0A0E0L792, A0A0E0LKA8
Mixed, incl. Leucine Rich Repeat, and Leucine rich repeat: A0A0E0JEW4, A0A0E0JIB3, A0A0E0JKP2, A0A0E0JKU6, A0A0E0JNQ7, A0A0E0JS19, A0A0E0JUD3, A0A0E0JVR6, A0A0E0JVS0, A0A0E0JXM1, A0A0E0JXM3, A0A0E0K066, A0A0E0K067, A0A0E0K2Z8, A0A0E0KB84, A0A0E0KFF1, A0A0E0KHR5, A0A0E0KMA7, A0A0E0KPB0, A0A0E0KPB1, A0A0E0KXH4, A0A0E0KXW9, A0A0E0L0C2, A0A0E0L456, A0A0E0L8D1, A0A0E0L8R3, A0A0E0LAD2, A0A0E0LHQ9, A0A0E0LME0, A0A0E0LR59, A0A0E0LUU0, A0A0E0LWR1, A0A0E0M0M0, A0A0E0M6E8, A0A0E0M6M1, A0A0E0M6V7, A0A0E0M8N9, A0A0E0MDI8, A0A0E0MDU1, A0A0E0MG59, A0A0E0MGC9, A0A0E0MGE6, A0A0E0MGE7, A0A0E0MGF7, A0A0E0MHL8, A0A0E0MHU2, A0A0E0MMC6, G9C2Y2_ORYPU
Mixed, incl. Leucine Rich Repeat, and Leucine rich repeat: A0A0E0JEW4, A0A0E0JIB3, A0A0E0JKP2, A0A0E0JNQ7, A0A0E0JS19, A0A0E0JUD3, A0A0E0JVR6, A0A0E0JVS0, A0A0E0JXM3, A0A0E0K066, A0A0E0K067, A0A0E0K2Z8, A0A0E0KB84, A0A0E0KFF1, A0A0E0KHR5, A0A0E0KMA7, A0A0E0KPB0, A0A0E0KPB1, A0A0E0KXH4, A0A0E0KXW9, A0A0E0L0C2, A0A0E0L456, A0A0E0L8D1, A0A0E0L8R3, A0A0E0LAD2, A0A0E0LHQ9, A0A0E0LME0, A0A0E0LR59, A0A0E0LUU0, A0A0E0LWR1, A0A0E0M6E8, A0A0E0M6M1, A0A0E0M8N9, A0A0E0MDU1, A0A0E0MG59, A0A0E0MGE6, A0A0E0MGE7, A0A0E0MGF7, A0A0E0MHL8, A0A0E0MMC6, G9C2Y2_ORYPU
Mixed, incl. ABC transporter A, and ATP-binding cassette transporter, PDR-like subfamily G, domain 1: A0A0E0JK24, A0A0E0JWM4, A0A0E0JX60, A0A0E0JX85, A0A0E0KUH3, A0A0E0LBY7
Mixed, incl. Leucine Rich Repeat, and Receptor-like protein RLP12/44/30/35: A0A0E0JEW4, A0A0E0JIB3, A0A0E0JKP2, A0A0E0JNQ7, A0A0E0JS19, A0A0E0JUD3, A0A0E0JVR6, A0A0E0JVS0, A0A0E0K066, A0A0E0K067, A0A0E0KB84, A0A0E0KFF1, A0A0E0KHR5, A0A0E0KMA7, A0A0E0KPB0, A0A0E0KPB1, A0A0E0KXH4, A0A0E0KXW9, A0A0E0L8D1, A0A0E0LAD2, A0A0E0LHQ9, A0A0E0LME0, A0A0E0LR59, A0A0E0LUU0, A0A0E0LWR1, A0A0E0M6M1, A0A0E0M8N9, A0A0E0MDU1, A0A0E0MG59, A0A0E0MGE6, A0A0E0MGF7, A0A0E0MHL8, A0A0E0MMC6, G9C2Y2_ORYPU
E3 ubiquitin-protein ligase RNF5/RNF185-like, and ABC-type xenobiotic transporter activity: A0A0E0JHC1, A0A0E0JP46, A0A0E0JQK1, A0A0E0K2V4, A0A0E0KF56, A0A0E0KHF5, A0A0E0KT51, A0A0E0KUH2, A0A0E0KZG8, A0A0E0L3N5, A0A0E0LCP1, A0A0E0LQH8, A0A0E0LRJ5
Mixed, incl. Leucine Rich Repeat, and Receptor-like protein RLP12/44/30/35: A0A0E0JEW4, A0A0E0JIB3, A0A0E0JKP2, A0A0E0JS19, A0A0E0JUD3, A0A0E0K066, A0A0E0K067, A0A0E0KFF1, A0A0E0KHR5, A0A0E0KMA7, A0A0E0KPB0, A0A0E0KPB1, A0A0E0KXH4, A0A0E0L8D1, A0A0E0LAD2, A0A0E0LME0, A0A0E0LR59, A0A0E0LUU0, A0A0E0M6M1, A0A0E0M8N9, A0A0E0MDU1, A0A0E0MG59, A0A0E0MGE6, A0A0E0MGF7, A0A0E0MHL8
E3 ubiquitin-protein ligase RNF5/RNF185-like, and ABC-type xenobiotic transporter activity: A0A0E0JP46, A0A0E0JQK1, A0A0E0KHF5, A0A0E0KZG8, A0A0E0L3N5, A0A0E0LCP1
Mixed, incl. Structural constituent of cell wall, and Leucine Rich Repeat: A0A0E0JEW4, A0A0E0JIB3, A0A0E0JKP2, A0A0E0K066, A0A0E0K067, A0A0E0KFF1, A0A0E0KHR5, A0A0E0KMA7, A0A0E0KPB0, A0A0E0KXH4, A0A0E0L8D1, A0A0E0LAD2, A0A0E0LUU0, A0A0E0M6M1, A0A0E0MDU1, A0A0E0MG59, A0A0E0MGE6, A0A0E0MHL8
